MapMan bin: RNA processing > RNA modification > N6-threonylcarbamoylation > KEOPS/EKC threonylcarbamoyl-AMP synthase complex > component KAE1
Species: Micromonas commoda
Database: MapMan bin assignment (PLAZA 5.0)
Identifier: 16.5.2.2.1
Parent bin: RNA processing > RNA modification > N6-threonylcarbamoylation > KEOPS/EKC threonylcarbamoyl-AMP synthase complex

Genes assigned to this bin (1):
- MCO05G700
